methyl indole-3-acetate interconversion

Organism: Calotropis gigantea
Source: CgiganteaCyc enzyme list, placed on PMN pathways by enzyme name (computationally predicted pathway/genome database)

Steps:
1. S-adenosyl-L-methionine + (indol-3-yl)acetate => methyl (indol-3-yl)acetate + S-adenosyl-L-homocysteine (EC 2.1.1.278; RXN-9825)
   enzyme: indole-3-acetate carboxyl methyltransferase, encoded by CAL_G013901
   follows step 2
2. methyl (indol-3-yl)acetate + H2O => (indol-3-yl)acetate + methanol (EC 3.1.1.1; RXN0A-10711)
   enzyme: carboxylesterase, encoded by CAL_G001685, CAL_G007370, CAL_G018894, CAL_G006192, CAL_G005621, CAL_G019163, CAL_G010247, CAL_G015221, CAL_G001686, CAL_G014316, CAL_G007634, CAL_G015615, CAL_G009982, CAL_G018889, CAL_G006193, CAL_G008491, CAL_G008599, CAL_G004073, CAL_G018892, CAL_G004675, CAL_G008602, CAL_G018891, CAL_G014007, CAL_G013122, CAL_G016946, CAL_G018555, CAL_G000870, CAL_G019162, CAL_G002724, CAL_G018895, CAL_G008597, CAL_G006194, CAL_G001687, CAL_G016016, CAL_G015616, CAL_G015614, CAL_G008598, CAL_G006734, CAL_G018890, CAL_G008596, CAL_G010099
   enzyme: Carboxylesterase, encoded by CAL_G001603, CAL_G008090, CAL_G008353, CAL_G016234, CAL_G017352

Genes (47): CAL_G013901, CAL_G001685, CAL_G007370, CAL_G018894, CAL_G006192, CAL_G005621, CAL_G001603, CAL_G019163, CAL_G010247, CAL_G015221, CAL_G001686, CAL_G008090, CAL_G014316, CAL_G007634, CAL_G015615, CAL_G009982, CAL_G018889, CAL_G006193, CAL_G008491, CAL_G008599, CAL_G004073, CAL_G018892, CAL_G004675, CAL_G008602, CAL_G018891, CAL_G014007, CAL_G008353, CAL_G013122, CAL_G016946, CAL_G018555, CAL_G000870, CAL_G016234, CAL_G019162, CAL_G002724, CAL_G017352, CAL_G018895, CAL_G008597, CAL_G006194, CAL_G001687, CAL_G016016, CAL_G015616, CAL_G015614, CAL_G008598, CAL_G006734, CAL_G018890, CAL_G008596, CAL_G010099

Identifier: PWY0A-6303
Synonyms: MeIAA interconversion; Methyl IAA biosynthesis; MeIAA biosynthesis
Pathway class: Auxin Biosynthesis
Linked pathways: (indol-3-yl)acetate -> indole-3-acetate biosynthesis II
Evidence in the reference record: experimental
References: PMID 16169896, 18467465, 19369216

Summary (from the reference record of this pathway):
Indole-3-acetic acid (IAA) is an abundant form of the potent phytohormone auxin. It affects many aspects of plant growth and development and also participates in responses to biotic and abiotic stimuli [PMID 15749753, 18541211]. IAA can be conjugated to a number of small molecules, including sugars and amino acids and it can be modified with additional functional groups, including a methyl group. All of these additions, including methylation, can affect the biological activity and biochemical properties of this important hormone [PMID 15749753]. The biological relevance of methyl IAA (MeIAA) is still under investigation. The addition of a methyl group to IAA converts it from an acid to a nonpolar compound and should enable it to cross membranes more easily. [PMID 18467465]. Some experiments suggest that MeIAA is an inactive form of IAA [PMID 18467465]. On the other hand, several studies have shown that the exogenous application of MeIAA can cause auxin-like phenotypic changes in plants, and, in some cases, the phenotypes are even stronger than when IAA is applied directly [PMID 16169896, 17926040]. Therefore, if MeIAA is inactive, this suggests that plants must have adequate levels of MeIAA methylesterase activity to convert exogenously applied MeIAA to IAA. Endogenous MeIAA, like methyl salicylate [PMID 17916738], may be a transport form of the hormone that is moved from its site of production to a site of auxin activity and then transformed into active IAA by methylesterases [PMID 18467465]. MeIAA is difficult to detect in plants [PMID 16169896, 18467465], and this compound only accumulates at very low levels in Arabidopsis [PMID 18367217] however it has been observed in a number of plant species (catalogued in KNApSAcK). In addition, the phenotypic effects caused by changes the levels of IAMT or MES activity in plants argue that this pathway is important for normal plant growth and development [PMID 16169896, 18467465]. Additional work will be needed to clarify the biological role of MeIAA and to identify the taxonomic distribution of this pathway that can reversibly methylate an important regulator of plant growth, development, and environmental response. Please note: Neither MeIAA nor MeIAA methylesterase activity have been experimentally verified in Populus trichocarpa or Picea glauca even though both have active IAA methyltransferases [PMID 17499822, 19369216]. However, it seems likely that the back reaction occurs. Notably, Populus trichocarpa and other Picea species do have predicted proteins with high similarity to the MeIAA methylesterase from Arabidopsis.
